Methylamine degradation in Solilutibacter tolerans

Class: One-carbon metabolism. Proteins placed by automatic annotation (unreviewed entries).

Other members. Genes: SAMN05421546_1866 (A0A1N6VSM8)
